Protein biosynthesis > ribosome biogenesis > rRNA biosynthesis > ITS2 rRNA removal > polynucleotide kinase (GRC3)
Spirodela polyrhiza, MapMan bin assignment (PLAZA 5.0)

Identifier: 17.1.1.9.2
Parent bin: Protein biosynthesis > ribosome biogenesis > rRNA biosynthesis > ITS2 rRNA removal

Genes assigned to this bin (1):
- Spipo28G0013200
